Menaquinone biosynthesis in Sulfidibacter corallicola

Class: Quinol/quinone metabolism. Proteins placed by automatic annotation (unreviewed entries).

Sub-pathway: menaquinol from 1,4-dihydroxy-2-naphthoate
Step 2 of 2: demethylmenaquinone methyltransferase (EC 2.1.1.163). Genes: ubiE (J3U87_19060, A0A8A4TM68)
  a 2-demethylmenaquinol + S-adenosyl-L-methionine = a menaquinol + S-adenosyl-L-homocysteine + H(+) [RHEA:42640]

Not placed at a step:
Member: futalosine hydrolase (EC 3.2.2.26). Genes: mqnB (J3U87_18095, A0A8A4TYM9)
  futalosine + H2O = dehypoxanthine futalosine + hypoxanthine [RHEA:25904]
Member: 5,8-dihydroxy-2-naphthoate synthase (EC 4.1.99.29). Genes: mqnD (J3U87_14070, A0A8A4TW45)
  cyclic dehypoxanthinylfutalosinate = 1,4-dihydroxy-6-naphthoate + dihydroxyacetone [RHEA:33087]
Member: chorismate dehydratase (EC 4.2.1.151). Genes: mqnA (J3U87_03650, A0A8A4TRC8)
  chorismate = 3-[(1-carboxyvinyl)-oxy]benzoate + H2O [RHEA:40051]
